# Protein homeostasis > protein quality control > smallHsp holdase chaperone activities > class-C-VI protein

Organism: Lotus japonicus
Source: MapMan bin assignment (MapMan store resource 543)

Genes assigned to this bin (1):
- lotjagi3g1v0234500

Identifier: 19.1.8.6
Parent bin: Protein homeostasis > protein quality control > smallHsp holdase chaperone activities
